Pathway: Homologous recombination - Klebsiella terrigena
KEGG pathway rtg03440
Organism: Klebsiella terrigena (Prokaryotes > Bacteria > Enterobacteria > Klebsiella)
The steps and any description are KEGG's general ones. This genome's genes are matched to them by orthology.
Class: Genetic Information Processing > Replication and repair

Homologous recombination (HR) is essential for the accurate repair of DNA double-strand breaks (DSBs), potentially lethal lesions. HR takes place in the late S-G2 phase of the cell cycle and involves the generation of a single-stranded region of DNA, followed by strand invasion, formation of a Holliday junction, DNA synthesis using the intact strand as a template, branch migration and resolution. It is investigated that RecA/Rad51 family proteins play a central role. The breast cancer susceptibility protein Brca2 and the RecQ helicase BLM (Bloom syndrome mutated) are tumor suppressors that maintain genome integrity, at least in part, through HR.

Genes:
* recJ (NCTC13098_01087): Single-stranded-DNA-specific exonuclease recJ [K07462; EC 3.1.-.-]
* ssb_1 (NCTC13098_00570): Helix-destabilizing protein [K03111]
* ssb_2 (NCTC13098_04541): Helix-destabilizing protein [K03111]
* ssb_3 (NCTC13098_06840): Helix-destabilizing protein [K03111]
* recF (NCTC13098_00003): DNA replication and repair protein recF [K03629]
* recO (NCTC13098_01708): Recombination protein O [K03584]
* recR (NCTC13098_05715): Recombination protein RecR [K06187]
* recA_1 (NCTC13098_01536): Recombinase [K03553]
* recA_2 (NCTC13098_01537): Recombinase [K03553]
* polA (NCTC13098_07165): DNA polymerase I [K02335; EC 2.7.7.7]
* ruvA_1 (NCTC13098_02710): Holliday junction ATP-dependent DNA helicase RuvA [K03550]
* ruvB (NCTC13098_02712): Holliday junction ATP-dependent DNA helicase RuvB [K03551; EC 5.6.2.4]
* ruvC_2 (NCTC13098_02709): Crossover junction endodeoxyribonuclease RuvC [K01159; EC 3.1.21.10]
* recG (NCTC13098_00110): ATP-dependent DNA helicase recG [K03655; EC 5.6.2.4]
* recB (NCTC13098_01297): Exodeoxyribonuclease V beta chain [K03582; EC 3.1.11.5]
* recC (NCTC13098_01295): Exodeoxyribonuclease V gamma chain [K03583; EC 3.1.11.5]
* recD (NCTC13098_01298): Exodeoxyribonuclease V alpha chain [K03581; EC 3.1.11.5]
* dnaE (NCTC13098_06064): DNA polymerase III subunit alpha [K02337; EC 2.7.7.7]
* dnaN (NCTC13098_00002): DNA polymerase III subunit beta [K02338; EC 2.7.7.7]
* holA (NCTC13098_05356): DNA polymerase III subunit delta [K02340; EC 2.7.7.7]
* holB (NCTC13098_04448): DNA polymerase III subunit delta' [K02341; EC 2.7.7.7]
* dnaQ (NCTC13098_06030): DNA polymerase III subunit epsilon [K02342; EC 2.7.7.7]
* holE (NCTC13098_02747): DNA polymerase III subunit theta [K02345; EC 2.7.7.7]
* holC (NCTC13098_06599): DNA polymerase III subunit chi [K02339; EC 2.7.7.7]
* holD (NCTC13098_06368): DNA polymerase III subunit psi [K02344; EC 2.7.7.7]
* priA (NCTC13098_07102): Primosomal protein N' [K04066; EC 5.6.2.4]
* priB (NCTC13098_06694): Primosomal replication protein n [K02686]
* priC (NCTC13098_05720): Primosomal replication protein N'' [K04067]
* dnaT_2 (NCTC13098_06386): Primosomal protein I [K02317]
